SRR22360817_bin.21 (ParkinsonLab/Chicken_microbiome): N10-formyl-tetrahydrofolate biosynthesis
Organism: Candidatus Gallimonas intestinavium
4 reactions and 2 genes.

reaction | equation | compartment | EC | gene rule | PMID
5,10-methylenetetrahydrofolate:NADP+ oxidoreductase | NADP + 5-10-Methylenetetrahydrofolate ⇌ NADPH + 5-10-Methenyltetrahydrofolate | cytosol | 1.5.1.5 | k141_194974_16583_15741 | -
5,10-Methenyltetrahydrofolate 5-hydrolase(decyclizing) | H2O + 5-10-Methenyltetrahydrofolate ⇌ H+ + 10-Formyltetrahydrofolate | cytosol | 3.5.4.9 | k141_194974_16583_15741 | -
5,10-Methylenetetrahydrofolate:glycine hydroxymethyltransferase | H2O + Glycine + 5-10-Methylenetetrahydrofolate ⇌ L-Serine + Tetrahydrofolate | cytosol | 2.1.2.1 | k141_151965_5302_4289 | -
5,10-methylenetetrahydromethanopterin:glycine hydroxymethyltransferase | L-Serine + H4MPT → H2O + Glycine + 5,10-Methylenetetrahydromethanopterin | cytosol | 2.1.2.1 | k141_151965_5302_4289 | - Closed in the default model.